Carbohydrate-active enzymes of one genome, by CAZy family (locus or protein name [GenBank protein]).
Glycoside Hydrolases (GH) in 411 proteins; GlycosylTransferases (GT) in 92 proteins; Polysaccharide Lyases (PL) in 30 proteins; Carbohydrate Esterases (CE) in 38 proteins; Carbohydrate-Binding Modules (CBM) in 50 proteins

GH2 (40): BcellWH2_02350 (Lacz_10) [ALJ59590.1]; BcellWH2_03629 (Uida_2) [ALJ60852.1]; BcellWH2_04894 (Lacz_26) [ALJ62103.1]; BcellWH2_04834 (Ebga_6) [ALJ62043.1]; BcellWH2_00733 (Csxa_1) [ALJ57997.1]; BcellWH2_02368 (Lacz_11) [ALJ59608.1]; BcellWH2_01824 (Lacz_8) [ALJ59077.1]; BcellWH2_04483 (Lacz_24) [ALJ61699.1]; BcellWH2_03316 (Lacz_18) [ALJ60549.1]; BcellWH2_00901 (Lacz_2) [ALJ58163.1]; β-xylosidase (BcellWH2_03638; BACWH2_3409; Lacz_21) [ALJ60861.1]; BcellWH2_02698 (Lacz_14) [ALJ59937.1]; BcellWH2_03631 (Cbga_2) [ALJ60854.1]; BcellWH2_02406 (Lacz_12) [ALJ59645.1]; BcellWH2_02118 (Lacz_9) [ALJ59361.1]; BcellWH2_04940 (Lacz_28) [ALJ62149.1]; BcellWH2_02728 (Ebga_3) [ALJ59967.1]; BcellWH2_03151 (Csxa_6) [ALJ60388.1]; BcellWH2_00902 (Lacz_3) [ALJ58164.1]; BcellWH2_03601 (Lacz_19) [ALJ60824.1]; BcellWH2_04842 (Lacz_25) [ALJ62051.1]; BcellWH2_03347 (Ebga_5) [ALJ60580.1]; BcellWH2_01648 (Lacz_7) [ALJ58901.1]; BcellWH2_00379 (Lacz_1) [ALJ57654.1]; β-glucuronidase (BcellWH2_04226; BACWH2_3980; Lacz_22) [ALJ61443.1]; BcellWH2_01188 (Lacz_5) [ALJ58450.1]; BcellWH2_03160 (Lacz_17) [ALJ60397.1]; BcellWH2_02662 (Cbga_1) [ALJ59901.1]; BcellWH2_03041 (Csxa_4) [ALJ60279.1]; BcellWH2_02649 (Csxa_3) [ALJ59888.1]; BcellWH2_02066 (Ebga_2) [ALJ59309.1]; BcellWH2_03164 (Uida_1) [ALJ60401.1]; BcellWH2_02971 (Lacz_16) [ALJ60209.1]; BcellWH2_01292 (Lacz_6) [ALJ58553.1]; glycoside hydrolase cleaving tamarind xyloglucan (BcellWH2_04335; Lacz_23) [ALJ61552.1]; BcellWH2_01738 (Csxa_2) [ALJ58991.1]; BcellWH2_04941 (Lacz_29) [ALJ62150.1]; BcellWH2_02841 (Lacz_15) [ALJ60080.1]; BcellWH2_03150 (Csxa_5) [ALJ60387.1]; BcellWH2_01162 (Lacz_4) [ALJ58424.1]
GH2+CBMnc (1): BcellWH2_02541 (Lacz_13) [ALJ59780.1]
GH2+GH43 (1): BcellWH2_03602 (Lacz_20) [ALJ60825.1]
GH3 (31): BcellWH2_03000 (Bglx_10) [ALJ60238.1]; BcellWH2_02039 (Ybbd_1) [ALJ59284.1]; BcellWH2_02312 (Xyl3a_2) [ALJ59552.1]; BcellWH2_02291 (Bglx_6) [ALJ59531.1]; BcellWH2_03595 (Bglx_14) [ALJ60818.1]; BcellWH2_01579 (Bglx_1) [ALJ58833.1]; β-1,6-glucosidase (Bglx_2; BcellWH2_01926; BACWH2_1792) [ALJ59172.1]; BcellWH2_03042 (Bglx_12) [ALJ60280.1]; BcellWH2_03260 (Bglb_2) [ALJ60494.1]; BcellWH2_04481 (Bglx_18) [ALJ61698.1]; BcellWH2_02040 (Ybbd_2) [ALJ59285.1]; BcellWH2_02159 (Xyl3a_1) [ALJ59400.1]; BcellWH2_03517 (Xyl3a_5) [ALJ60740.1]; BcellWH2_02034 (Bglx_4) [ALJ59279.1]; BcellWH2_03315 (Bglb_3) [ALJ60548.1]; BcellWH2_02757 (Bglx_8) [ALJ59996.1]; BcellWH2_02999 (Bglx_9) [ALJ60237.1]; BcellWH2_03026 (Xyl3a_4) [ALJ60264.1]; BcellWH2_03348 (Bglb_4) [ALJ60581.1]; BcellWH2_03234 (Bglx_13) [ALJ60468.1]; BcellWH2_04094 (Xyl3a_7) [ALJ61314.1]; BcellWH2_03004 (Bglx_11) [ALJ60242.1]; BcellWH2_04356 (Bglx_17) [ALJ61573.1]; BcellWH2_02557 (Bglb_1) [ALJ59796.1]; BcellWH2_03644 (Bglx_15) [ALJ60867.1]; BcellWH2_01927 (Bglx_3) [ALJ59173.1]; BcellWH2_03637 (Xyl3a_6) [ALJ60860.1]; BcellWH2_02908 (Xyl3a_3) [ALJ60147.1]; BcellWH2_04212 (Bglx_16) [ALJ61429.1]; BcellWH2_02271 (Bglx_5) [ALJ59511.1]; BcellWH2_02424 (Bglx_7) [ALJ59663.1]
GH5 (6): BcellWH2_02030 (EglS) [ALJ59275.1]; BcellWH2_04303 [ALJ61520.1]; BcellWH2_02558 [ALJ59797.1]; BcellWH2_03343 (Cela_1) [ALJ60576.1]; BcellWH2_02031 [ALJ59276.1]; BcellWH2_03344 (Cela_2) [ALJ60577.1]
GH5+GH43+CBM91 (1): BcellWH2_02825 (Xynb_4) [ALJ60064.1]
GH8 (2): BcellWH2_03025 [ALJ60263.1]; BcellWH2_04306 [ALJ61523.1]
GH9+CEnc (1): BcellWH2_01356 (Celd_1) [ALJ58617.1]
GH10 (1): BcellWH2_04302 (Xyli_1) [ALJ61519.1]
GH10+CBM22+CBM22+GH10 (1): BcellWH2_04323 (XynA) [ALJ61540.1]
GH10+CBM48+CEnc (1): BcellWH2_01832 [ALJ59085.1]
GH10+GH10 (1): BcellWH2_04301 [ALJ61518.1]
GH10+GH43+CBM91 (1): BcellWH2_04319 (Xyli_2) [ALJ61536.1]
GH13 (8): BcellWH2_04423 [ALJ61640.1]; BcellWH2_02346 (Nplt_1) [ALJ59586.1]; BcellWH2_02437 (Nplt_3) [ALJ59676.1]; BcellWH2_02436 (Nplt_2) [ALJ59675.1]; BcellWH2_01266 (PulA) [ALJ58528.1]; BcellWH2_02343 (fragment) [ALJ59583.1]; BcellWH2_05534 (GlgB) [ALJ62732.1]; α-glucosidase activity on pNP-α-D-maltopyranoside (BcellWH2_05530;BACWH2_5225; TvaII) [ALJ62728.1]
GH16 (3): BcellWH2_01661 (GlcA) [ALJ58914.1]; BcellWH2_04354 (Bgla_2) [ALJ61571.1]; BcellWH2_03313 [ALJ60546.1]
GH18 (3): BcellWH2_03469 (Chia1_2) [ALJ60698.1]; BcellWH2_04263 (Endof1) [ALJ61480.1]; BcellWH2_01442 (Chia1_1) [ALJ58703.1]
GH20 (7): BcellWH2_01811 [ALJ59064.1]; BcellWH2_02351 [ALJ59591.1]; BcellWH2_03673 [ALJ60896.1]; BcellWH2_04347 [ALJ61564.1]; BcellWH2_02122 [ALJ59365.1]; BcellWH2_03463 [ALJ60692.1]; BcellWH2_03464 [ALJ60693.1]
GH23 (2): BcellWH2_01130 (MltF) [ALJ58392.1]; BcellWH2_04552 (Mltd_2) [ALJ61767.1]
GH23+CBM50 (1): BcellWH2_03923 (Mltd_1) [ALJ61144.1]
GH24 (1): BcellWH2_00255 (fragment) [ALJ57531.1]
GH25 (1): BcellWH2_01001 (AcM) [ALJ58263.1]
GH26 (4): BcellWH2_04313 (Xyl4) [ALJ61530.1]; β-1,3-xylobiohydrolase 26A (TxyA; BcXyn26A; BcellWH2_04310) [ALJ61527.1]; BcellWH2_02024 (Mana_1) [ALJ59269.1]; BcellWH2_03040 (Mana_3) [ALJ60278.1]
GH26+CBM112+GH26 (1): endo-β-1,4-mannosidase (Mana_2; BcellWH2_02025) [ALJ59270.1]
GH27 (1): BcellWH2_04495 (ImD) [ALJ61711.1]
GH27+GH43+CBM6 (1): BcellWH2_02849 (Xynd_7) [ALJ60088.1]
GH28 (24): BcellWH2_02310 (Pgl_4) [ALJ59550.1]; BcellWH2_03153 (Pehx_7) [ALJ60390.1]; BcellWH2_01210 (Pehx_1) [ALJ58472.1]; BcellWH2_04838 (CatD) [ALJ62047.1]; BcellWH2_03515 (Pgl_7) [ALJ60738.1]; BcellWH2_02277 (Pehx_4) [ALJ59517.1]; BcellWH2_04219 (Pgl_8) [ALJ61436.1]; BcellWH2_01213 [ALJ58475.1]; BcellWH2_01858 (PehA) [ALJ59111.1]; BcellWH2_02081 (Pehx_2) [ALJ59324.1]; BcellWH2_00939 (Pgl_2) [ALJ58201.1]; BcellWH2_03125 (Pgl_6) [ALJ60362.1]; BcellWH2_04062 (Pehx_10) [ALJ61282.1]; BcellWH2_02325 (Pgl_5) [ALJ59565.1]; BcellWH2_02088 (Pehx_3) [ALJ59331.1]; BcellWH2_03074 (Pehx_6) [ALJ60312.1]; BcellWH2_02323 (Pehx_5) [ALJ59563.1]; BcellWH2_01637 (Pgl_3) [ALJ58890.1]; BcellWH2_04851 [ALJ62060.1]; BcellWH2_04574 (Pgl_10) [ALJ61789.1]; BcellWH2_04929 (Pgl_11) [ALJ62138.1]; BcellWH2_03516 (Pehx_8) [ALJ60739.1]; BcellWH2_03593 (Pehx_9) [ALJ60816.1]; BcellWH2_04841 [ALJ62050.1]
GH29 (9): BcellWH2_03020 [ALJ60258.1]; BcellWH2_02116 [ALJ59359.1]; BcellWH2_03257 [ALJ60491.1]; BcellWH2_02282 [ALJ59522.1]; BcellWH2_01456 [ALJ58717.1]; BcellWH2_02349 [ALJ59589.1]; BcellWH2_02285 [ALJ59525.1]; BcellWH2_03023 [ALJ60261.1]; BcellWH2_02273 [ALJ59513.1]
GH30 (9): BcellWH2_02975 [ALJ60213.1]; BcellWH2_03165 (Xync_3) [ALJ60402.1]; [fungal β-glucan] endo-β-1,6-glucanase (BcellWH2_02537; BACWH2_2367) [ALJ59776.1]; BcellWH2_00960 (Xync_1) [ALJ58222.1]; BcellWH2_02727 [ALJ59966.1]; BcellWH2_02722 [ALJ59961.1]; BcellWH2_02157 [ALJ59398.1]; BcellWH2_02729 [ALJ59968.1]; BcellWH2_02559 (Xync_2) [ALJ59798.1]
GH31 (10): BcellWH2_02644 (Yici_3) [ALJ59883.1]; BcellWH2_04293 (Yici_9) [ALJ61510.1]; BcellWH2_04220 (Yici_8) [ALJ61437.1]; BcellWH2_02842 (Yici_4) [ALJ60081.1]; BcellWH2_03181 (Yici_6) [ALJ60418.1]; BcellWH2_03346 (Yici_7) [ALJ60579.1]; BcellWH2_01207 (Yici_1) [ALJ58469.1]; BcellWH2_02281 (Yici_2) [ALJ59521.1]; BcellWH2_02846 (Yici_5) [ALJ60085.1]; BcellWH2_05313 (Yici_10) [ALJ62515.1]
GH32 (2): BcellWH2_01342 (ScrB) [ALJ58603.1]; BcellWH2_01338 (SacC) [ALJ58599.1]
GH35 (2): BcellWH2_03603 (Bga_2) [ALJ60826.1]; BcellWH2_04322 (Bga_3) [ALJ61539.1]
GH36 (4): BcellWH2_01206 (Rafa_2) [ALJ58468.1]; BcellWH2_03485 (Rafa_4) [ALJ60714.1]; BcellWH2_00425 (Rafa_1) [ALJ57700.1]; BcellWH2_01331 (Rafa_3) [ALJ58592.1]
GH38 (1): BcellWH2_02713 (MngB) [ALJ59952.1]
GH39 (1): BcellWH2_03314 (GH39wh2) [ALJ60547.1]
GH42 (3): BcellWH2_02967 (Bgaa_2) [ALJ60205.1]; BcellWH2_04233 [ALJ61450.1]; BcellWH2_01578 (Bgaa_1) [ALJ58832.1]
GH43 (22): BcellWH2_02003 (Xynd_2) [ALJ59248.1]; BcellWH2_03242 [ALJ60476.1]; BcellWH2_02913 (Abn-ts_3) [ALJ60152.1]; BcellWH2_02836 (Xyla_1) [ALJ60075.1]; BcellWH2_02097 [ALJ59340.1]; β-D-galactofuranosidase (BcellWH2_02640;BACWH2_2462;Arba_1) [ALJ59879.1]; BcellWH2_02848 (Xynd_6) [ALJ60087.1]; BcellWH2_04318 (Xsa_4) [ALJ61535.1]; BcellWH2_01656 [ALJ58909.1]; BcellWH2_01636 [ALJ58889.1]; BcellWH2_02161 (Xsa_2) [ALJ59402.1]; BcellWH2_02909 [ALJ60148.1]; BcellWH2_02756 (Arba_2) [ALJ59995.1]; α-L-arabinofuranosidase (BcellWH2_04906; BACWH2_4625) [ALJ62115.1]; BcellWH2_02158 (Xsa_1) [ALJ59399.1]; BcellWH2_00927 (Abn-ts_1) [ALJ58189.1]; BcellWH2_02652 (Abn-ts_2) [ALJ59891.1]; BcellWH2_02639 (AbnA) [ALJ59878.1]; α-L-arabinofuranosidase (weak activity) (BcellWH2_03560; BACWH2_3333) [ALJ60783.1]; BcellWH2_00922 [ALJ58184.1]; BcellWH2_01647 [ALJ58900.1]; BcellWH2_02100 (Xynb_2) [ALJ59343.1]
GH43+CBM6 (4): BcellWH2_02099 (Xynd_4) [ALJ59342.1]; BcellWH2_02098 (Xynd_3) [ALJ59341.1]; BcellWH2_02907 (Xsa_3) [ALJ60146.1]; BcellWH2_02845 (Xynd_5) [ALJ60084.1]
GH43+CBM91 (8): BcellWH2_04059 (Xynb_7) [ALJ61279.1]; BcellWH2_03520 (Xynb_6) [ALJ60743.1]; BcellWH2_02838 [ALJ60077.1]; BcellWH2_04311 (Xynb_8) [ALJ61528.1]; BcellWH2_04822 (Xynb_10) [ALJ62031.1]; BcellWH2_02046 (Xynb_1) [ALJ59291.1]; BcellWH2_02843 (Xynb_5) [ALJ60082.1]; BcellWH2_05295 (Xynb_12) [ALJ62497.1]
GH43+CBM91+CBM6 (1): BcellWH2_02317 (Xynb_3) [ALJ59557.1]
GH43+CBM91+GH10 (1): BcellWH2_02045 [ALJ59290.1]
GH43+CBM91+GH43+GH43 (1): BcellWH2_04844 (Xynb_11) [ALJ62053.1]
GH43+GH16 (1): BcellWH2_01660 (Bgla_1) [ALJ58913.1]
GH43+GH35+CBM32 (1): BcellWH2_01632 (Bga_1) [ALJ58885.1]
GH43+GH43 (1): α-L-arabinofuranosidase (BcellWH2_01652; BACWH2_1534) [ALJ58905.1]
GH50 (2): BcellWH2_03003 [ALJ60241.1]; BcellWH2_02359 [ALJ59599.1]
GH51 (9): BcellWH2_00921 [ALJ58183.1]; BcellWH2_02580 (fragment) [ALJ59819.1]; BcellWH2_01650 [ALJ58903.1]; BcellWH2_02976 [ALJ60214.1]; BcellWH2_02837 [ALJ60076.1]; BcellWH2_01649 [ALJ58902.1]; BcellWH2_00935 (Abf2) [ALJ58197.1]; BcellWH2_04843 [ALJ62052.1]; BcellWH2_03606 (AbfA) [ALJ60829.1]
GH53 (1): BcellWH2_01293 (GanB) [ALJ58554.1]
GH57 (1): BcellWH2_04245 [ALJ61462.1]
GH63 (1): BcellWH2_02407 (YgjK) [ALJ59646.1]
GH65 (2): BcellWH2_01302 (Malp_1) [ALJ58563.1]; BcellWH2_05323 (KojP) [ALJ62525.1]
GH66 (1): BcellWH2_05312 [ALJ62514.1]
GH67 (2): BcellWH2_04316 [ALJ61533.1]; BcellWH2_02704 [ALJ59943.1]
GH73+CBM50+CBM50 (1): BcellWH2_05150 (LytG) [ALJ62358.1]
GH76 (1): BcellWH2_02700 [ALJ59939.1]
GH78 (6): BcellWH2_04908 (fragment) [ALJ62117.1]; BcellWH2_04937 [ALJ62146.1]; BcellWH2_04928 (fragment) [ALJ62137.1]; BcellWH2_03311 [ALJ60544.1]; BcellWH2_02283 [ALJ59523.1]; BcellWH2_02981 [ALJ60219.1]
GH78+GH33 (2): BcellWH2_04061 (Nanb_1) [ALJ61281.1]; BcellWH2_04931 (Nanb_2) [ALJ62140.1]
GH79 (1): BcellWH2_03148 [ALJ60385.1]
GH88 (7): BcellWH2_04829 (Ugl_6) [ALJ62038.1]; BcellWH2_00903 [ALJ58165.1]; BcellWH2_01189 (Ugl_1) [ALJ58451.1]; BcellWH2_03152 (Ugl_4) [ALJ60389.1]; BcellWH2_01703 (Ugl_2) [ALJ58956.1]; BcellWH2_04821 (Ugl_5) [ALJ62030.1]; BcellWH2_02506 [ALJ59745.1]
GH89 (2): BcellWH2_03122 [ALJ60359.1]; BcellWH2_02875 [ALJ60114.1]
GH92 (14): BcellWH2_03124 [ALJ60361.1]; BcellWH2_03075 [ALJ60313.1]; BcellWH2_03319 [ALJ60552.1]; BcellWH2_04282 [ALJ61499.1]; BcellWH2_04279 [ALJ61496.1]; BcellWH2_04258 [ALJ61475.1]; BcellWH2_04265 [ALJ61482.1]; BcellWH2_04255 [ALJ61472.1]; BcellWH2_03643 [ALJ60866.1]; BcellWH2_03076 [ALJ60314.1]; BcellWH2_03318 [ALJ60551.1]; BcellWH2_01896 [ALJ59147.1]; BcellWH2_03129 [ALJ60366.1]; BcellWH2_02160 [ALJ59401.1]
GH95 (10): BcellWH2_02735 [ALJ59974.1]; BcellWH2_02274 [ALJ59514.1]; BcellWH2_04057 [ALJ61277.1]; BcellWH2_04934 [ALJ62143.1]; BcellWH2_04213 [ALJ61430.1]; BcellWH2_03370 [ALJ60603.1]; BcellWH2_03179 [ALJ60416.1]; BcellWH2_02175 [ALJ59416.1]; BcellWH2_02311 [ALJ59551.1]; BcellWH2_02795 [ALJ60034.1]
GH97 (14): BcellWH2_02840 [ALJ60079.1]; BcellWH2_04836 [ALJ62045.1]; BcellWH2_01208 [ALJ58470.1]; BcellWH2_03180 [ALJ60417.1]; BcellWH2_02703 [ALJ59942.1]; BcellWH2_02844 [ALJ60083.1]; BcellWH2_04359 [ALJ61576.1]; BcellWH2_02435 [ALJ59674.1]; BcellWH2_01209 [ALJ58471.1]; BcellWH2_04493 [ALJ61709.1]; BcellWH2_04264 [ALJ61481.1]; BcellWH2_02002 [ALJ59247.1]; BcellWH2_04823 [ALJ62032.1]; BcellWH2_05314 [ALJ62516.1]
GH97+GH43 (1): BcellWH2_01651 [ALJ58904.1]
GH105 (19): BcellWH2_04933 (Yter_14) [ALJ62142.1]; BcellWH2_02793 (Yesr_5) [ALJ60032.1]; BcellWH2_01575 (Yter_3) [ALJ58829.1]; BcellWH2_02650 (Yter_8) [ALJ59889.1]; BcellWH2_02646 (Yter_7) [ALJ59885.1]; BcellWH2_02083 (Yesr_3) [ALJ59326.1]; BcellWH2_01191 (Yter_2) [ALJ58453.1]; BcellWH2_00909 (Yesr_1) [ALJ58171.1]; BcellWH2_02117 (Yesr_4) [ALJ59360.1]; BcellWH2_01119 (Yesr_2) [ALJ58381.1]; BcellWH2_01186 (Yter_1) [ALJ58448.1]; BcellWH2_04042 (Yter_11) [ALJ61262.1]; BcellWH2_01653 (Yter_5) [ALJ58906.1]; BcellWH2_03162 (Yesr_6) [ALJ60399.1]; BcellWH2_03672 (Yter_10) [ALJ60895.1]; BcellWH2_02702 (Yter_9) [ALJ59941.1]; BcellWH2_01580 (Yter_4) [ALJ58834.1]; BcellWH2_04234 (Yter_13) [ALJ61451.1]; BcellWH2_04224 (Yter_12) [ALJ61441.1]
GH106 (6): BcellWH2_02090 [ALJ59333.1]; BcellWH2_03513 [ALJ60736.1]; BcellWH2_03143 [ALJ60380.1]; BcellWH2_04891 [ALJ62100.1]; BcellWH2_02276 [ALJ59516.1]; BcellWH2_03514 [ALJ60737.1]
GH108 (1): BcellWH2_03966 (fragment) [ALJ61186.1]
GH109 (3): BcellWH2_04176 [ALJ61395.1]; BcellWH2_00900 [ALJ58162.1]; BcellWH2_02119 [ALJ59362.1]
GH110 (3): BcellWH2_03654 (Glab_2) [ALJ60877.1]; BcellWH2_03651 (Glab_1) [ALJ60874.1]; BcellWH2_03649 [ALJ60872.1]
GH115 (4): BcellWH2_01633 [ALJ58886.1]; BcellWH2_00953 [ALJ58215.1]; BcellWH2_02645 [ALJ59884.1]; BcellWH2_04294 [ALJ61511.1]
GH116 (1): BcellWH2_01901 [ALJ59152.1]
GH116+CBM6 (1): BcellWH2_04221 (Xynd_8) [ALJ61438.1]
GH117 (1): BcellWH2_02525 [ALJ59764.1]
GH125 (1): BcellWH2_02701 [ALJ59940.1]
GH127 (4): BcellWH2_02000 (Hypba1_2) [ALJ59245.1]; BcellWH2_03518 (Hypba1_6) [ALJ60741.1]; BcellWH2_04935 (Hypba1_7) [ALJ62144.1]; BcellWH2_02004 (Hypba1_3) [ALJ59249.1]
GH130 (4): BcellWH2_04281 [ALJ61498.1]; BcellWH2_02647 [ALJ59886.1]; BcellWH2_03034 [ALJ60272.1]; BcellWH2_02023 [ALJ59268.1]
GH133 (2): BcellWH2_01286 [ALJ58547.1]; BcellWH2_04243 [ALJ61460.1]
GH136 (2): BcellWH2_03604 [ALJ60827.1]; BcellWH2_03668 [ALJ60891.1]
GH137+GH2+CBM57+CBM97 (1): BcellWH2_04939 (Lacz_27) [ALJ62148.1]
GH138 (1): BcellWH2_04938 [ALJ62147.1]
GH139 (1): BcellWH2_02760 [ALJ59999.1]
GH140 (2): BcellWH2_04932 [ALJ62141.1]; BcellWH2_04052 [ALJ61272.1]
GH141 (1): BcellWH2_04936 [ALJ62145.1]
GH143+GH142 (1): BcellWH2_04907 (Hypba2) [ALJ62116.1]
GH144 (4): BcellWH2_02293 [ALJ59533.1]; BcellWH2_03238 [ALJ60472.1]; BcellWH2_03239 [ALJ60473.1]; BcellWH2_02272 [ALJ59512.1]
GH146 (4): BcellWH2_02358 [ALJ59598.1]; BcellWH2_00934 (Hypba1_1) [ALJ58196.1]; BcellWH2_02839 [ALJ60078.1]; BcellWH2_04825 [ALJ62034.1]
GH147 (1): BcellWH2_01294 [ALJ58555.1]
GH154 (3): BcellWH2_01669 [ALJ58922.1]; BcellWH2_01655 [ALJ58908.1]; BcellWH2_01829 [ALJ59082.1]
GH157 (1): [fungal β-glucan] endo-β-1,3-glucanase (BcellWH2_01931; BACWH2_1796; BCGH157) [ALJ59177.1]
GH159 (2): β-D-galactofuranosidase (BcellWH2_02356; BACWH2_2186) [ALJ59596.1]; BcellWH2_02360 [ALJ59600.1]
GH171 (2): BcellWH2_02237 [ALJ59478.1]; BcellWH2_02245 [ALJ59486.1]
GH172 (1): BcellWH2_03056 [ALJ60294.1]
GH173 (2): BcellWH2_03038 [ALJ60276.1]; BcellWH2_03039 [ALJ60277.1]
GH182 (1): BcellWH2_02638 [ALJ59877.1]
GH195 (2): BcellWH2_03641 [ALJ60864.1]; BcellWH2_02162 [ALJ59403.1]
GHnc (2): BcellWH2_00959 [ALJ58221.1]; BcellWH2_03264 [ALJ60498.1]
GT1 (1): BcellWH2_05329 [ALJ62531.1]
GT2 (40): BcellWH2_00629 [ALJ57897.1]; BcellWH2_03957 (Epsh_5) [ALJ61177.1]; BcellWH2_01616 (Wbbl_2) [ALJ58869.1]; BcellWH2_03903 [ALJ61124.1]; BcellWH2_00452 (Wbbl_1) [ALJ57726.1]; BcellWH2_03093 [ALJ60330.1]; BcellWH2_02465 (Epsh_4) [ALJ59704.1]; BcellWH2_05231 [ALJ62433.1]; BcellWH2_01027 [ALJ58289.1]; BcellWH2_04972 (Epse_3) [ALJ62181.1]; BcellWH2_00390 (Epsh_1) [ALJ57665.1]; BcellWH2_02467 (HyaD) [ALJ59706.1]; BcellWH2_03959 (Wbbd_2) [ALJ61179.1]; BcellWH2_04974 [ALJ62183.1]; BcellWH2_00190 (KfoC) [ALJ57466.1]; BcellWH2_05218 [ALJ62421.1]; BcellWH2_00386 (Wbbd_1) [ALJ57661.1]; BcellWH2_02466 (Epsj_3) [ALJ59705.1]; BcellWH2_00191 (Epse_1) [ALJ57467.1]; BcellWH2_01606 (YkoT) [ALJ58859.1]; BcellWH2_02241 (WfgD) [ALJ59482.1]; BcellWH2_02460 [ALJ59699.1]; BcellWH2_00621 (Pgac_2) [ALJ57889.1]; BcellWH2_00187 (Epsj_1) [ALJ57463.1]; BcellWH2_02048 (Epsh_2) [ALJ59293.1]; BcellWH2_04976 [ALJ62185.1]; BcellWH2_05232 (Epsj_4) [ALJ62434.1]; BcellWH2_01430 (Epse_2) [ALJ58691.1]; BcellWH2_03087 [ALJ60324.1]; BcellWH2_00975 [ALJ58237.1]; BcellWH2_00488 (Pgac_1) [ALJ57756.1]; BcellWH2_02187 (Pgli_1) [ALJ59428.1]; BcellWH2_00980 (Epsj_2) [ALJ58242.1]; BcellWH2_04617 (ArnC) [ALJ61832.1]; BcellWH2_02463 (Epsh_3) [ALJ59702.1]; BcellWH2_01432 [ALJ58693.1]; BcellWH2_00529 [ALJ57797.1]; BcellWH2_03096 [ALJ60333.1]; BcellWH2_05434 [ALJ62633.1]; BcellWH2_05433 (Pgli_2) [ALJ62632.1]
GT3 (1): BcellWH2_05198 [ALJ62401.1]
GT4 (25): BcellWH2_04365 (Msha_5) [ALJ61582.1]; BcellWH2_03544 (Kane_2) [ALJ60767.1]; BcellWH2_01441 [ALJ58702.1]; BcellWH2_02461 (Pglj_1) [ALJ59700.1]; BcellWH2_04371 [ALJ61588.1]; BcellWH2_00186 (PglA) [ALJ57462.1]; BcellWH2_03088 (Mfpsa_1) [ALJ60325.1]; BcellWH2_00189 (Pimb_1) [ALJ57465.1]; BcellWH2_00192 (Kane_1) (fragment) [ALJ57468.1]; BcellWH2_01438 (Gtf1) [ALJ58699.1]; BcellWH2_02462 (Pglj_2) [ALJ59701.1]; BcellWH2_03954 (Pimb_3) [ALJ61174.1]; BcellWH2_01787 (Pimb_2) [ALJ59040.1]; BcellWH2_05234 (Mfpsa_2) [ALJ62436.1]; BcellWH2_03956 [ALJ61176.1]; BcellWH2_01440 (Msha_1) [ALJ58701.1]; BcellWH2_03089 (Msha_3) [ALJ60326.1]; BcellWH2_04980 [ALJ62189.1]; BcellWH2_00193 (fragment) [ALJ57469.1]; BcellWH2_01789 (PimA) [ALJ59042.1]; BcellWH2_02459 (Msha_2) [ALJ59698.1]; BcellWH2_04244 (Msha_4) [ALJ61461.1]; BcellWH2_05430 (Glga_2) [ALJ62629.1]; BcellWH2_05432 (EpsD) [ALJ62631.1]; BcellWH2_05431 [ALJ62630.1]
GT5 (1): BcellWH2_04247 (Glga_1) (fragment) [ALJ61464.1]
GT19 (1): BcellWH2_03933 (LpxB) [ALJ61154.1]
GT26 (1): BcellWH2_00697 (WfeD) [ALJ57961.1]
GT28 (1): BcellWH2_02382 (MurG) [ALJ59622.1]
GT30 (1): BcellWH2_03393 (WaaA) [ALJ60626.1]
GT32 (2): BcellWH2_00387 [ALJ57662.1]; BcellWH2_05219 [ALJ62422.1]
GT35 (1): BcellWH2_05199 (Malp_2) [ALJ62402.1]
GT51 (4): BcellWH2_00054 (MrcA) [ALJ57330.1]; BcellWH2_00657 (Pbpd_1) [ALJ57924.1]; BcellWH2_04328 (PbpF) [ALJ61545.1]; BcellWH2_01007 (Pbpd_2) [ALJ58269.1]
GT113 (2): BcellWH2_03833 (Wbbi_2) [ALJ61055.1]; BcellWH2_00494 (Wbbi_1) [ALJ57762.1]
GT119 (2): BcellWH2_03573 (MrdB) [ALJ60796.1]; BcellWH2_02381 (FtsW) [ALJ59621.1]
GT121 (1): BcellWH2_01720 [ALJ58973.1]
GT126 (1): BcellWH2_04975 [ALJ62184.1]
GT133 (1): BcellWH2_04363 [ALJ61580.1]
GTnc (6): BcellWH2_00977 [ALJ58239.1]; BcellWH2_02472 [ALJ59711.1]; BcellWH2_05179 (Pgac_3) [ALJ62387.1]; BcellWH2_00698 (TuaH) [ALJ57962.1]; BcellWH2_00492 [ALJ57760.1]; BcellWH2_05235 [ALJ62437.1]
PL1 (6): BcellWH2_04089 [ALJ61309.1]; BcellWH2_04904 [ALJ62113.1]; BcellWH2_01120 [ALJ58382.1]; BcellWH2_01142 [ALJ58404.1]; BcellWH2_02076 [ALJ59319.1]; BcellWH2_04896 [ALJ62105.1]
PL6 (1): BcellWH2_01214 (CslB) [ALJ58476.1]
PL8 (6): BcellWH2_01185 (Csla_2) [ALJ58447.1]; BcellWH2_03149 (Csla_5) [ALJ60386.1]; BcellWH2_02521 [ALJ59760.1]; BcellWH2_02528 (ChonabC) [ALJ59767.1]; BcellWH2_03147 (Csla_4) [ALJ60384.1]; BcellWH2_00910 (Csla_1) [ALJ58172.1]
PL8+GH78 (1): BcellWH2_03154 (Csla_6) [ALJ60391.1]
PL10 (1): BcellWH2_03824 [ALJ61046.1]
PL10+CE8 (1): BcellWH2_04487 [ALJ61703.1]
PL11 (2): BcellWH2_02089 (Yesw_1) [ALJ59332.1]; BcellWH2_04225 (Yesw_2) [ALJ61442.1]
PL12 (1): BcellWH2_01704 (HepC) [ALJ58957.1]
PL13 (1): BcellWH2_01696 [ALJ58949.1]
PL15 (1): reducing-end specific exo-heparin lyase (BCexoHep; BcellWH2_01709; BACWH2_1592; HepB) [ALJ58962.1]
PL17 (1): BcellWH2_03161 [ALJ60398.1]
PL27 (1): BcellWH2_01635 [ALJ58888.1]
PL30 (1): hyaluronate lyase (BcellWH2_02524; BACWH2_2353) [ALJ59763.1]
PL33 (1): endo-hyaluronan lyase (BcPL33HA; BcellWH2_04512; BACWH2_4253) [ALJ61728.1]
PL37 (1): BcellWH2_01698 [ALJ58951.1]
PL38 (1): BcellWH2_01187 [ALJ58449.1]
PL38+GH88 (1): BcellWH2_02542 (Ugl_3) [ALJ59781.1]
PL40 (1): BcellWH2_04865 [ALJ62074.1]
PL42 (1): BcellWH2_01654 [ALJ58907.1]
CE2 (1): BcellWH2_00738 (CelE) [ALJ58002.1]
CE4 (2): BcellWH2_03907 (Pgda_2) [ALJ61128.1]; BcellWH2_02937 (Pgda_1) [ALJ60175.1]
CE6+GH95 (1): BcellWH2_04305 (Axe1-6a_3) [ALJ61522.1]
CE7 (3): BcellWH2_02032 (Axe7a_1) [ALJ59277.1]; BcellWH2_03177 (Axe7a_2) [ALJ60414.1]; BcellWH2_04046 (Axe7a_3) [ALJ61266.1]
CE8 (2): BcellWH2_04043 (Pema_1) [ALJ61263.1]; BcellWH2_04090 (Pema_2) [ALJ61310.1]
CE9 (1): BcellWH2_03466 (NagA) [ALJ60695.1]
CE11 (1): BcellWH2_04116 (LpxC) [ALJ61336.1]
CE12 (2): BcellWH2_04235 (Rhgt_4) [ALJ61452.1]; BcellWH2_01634 (Rhgt_1) [ALJ58887.1]
CE12+CE12 (1): BcellWH2_03625 (Rhgt_2) [ALJ60848.1]
CE12+CE8 (1): BcellWH2_04045 (Rhgt_3) [ALJ61265.1]
CE15 (1): BcellWH2_02295 [ALJ59535.1]
CE19 (1): BcellWH2_04930 [ALJ62139.1]
CE20 (11): BcellWH2_03657 [ALJ60880.1]; BcellWH2_04321 [ALJ61538.1]; BcellWH2_04295 [ALJ61512.1]; BcellWH2_03594 [ALJ60817.1]; BcellWH2_03312 [ALJ60545.1]; BcellWH2_04892 [ALJ62101.1]; BcellWH2_02633 [ALJ59872.1]; BcellWH2_03656 [ALJ60879.1]; BcellWH2_03642 [ALJ60865.1]; BcellWH2_03640 [ALJ60863.1]; BcellWH2_02361 [ALJ59601.1]
CE20+GH105 (1): BcellWH2_02091 (Yter_6) [ALJ59334.1]
CE25 (1): BcellWH2_02020 [ALJ59265.1]
CEnc (3): BcellWH2_04963 (Xynz_2) [ALJ62172.1]; BcellWH2_04484 [ALJ61700.1]; BcellWH2_01105 (Glpq1_2) [ALJ58367.1]
CBM13 (1): BcellWH2_02970 [ALJ60208.1]
CBM20+CBM20+GH77 (1): BcellWH2_01613 (MalQ) [ALJ58866.1]
CBM35 (1): BcellWH2_04494 (Xynb_9) [ALJ61710.1]
CBM48+CEnc (1): BcellWH2_02915 (Axe1-6a_2) [ALJ60154.1]
CBM50 (1): BcellWH2_01763 (Mepm_1) [ALJ59016.1]
CBM50+CBM50+CBM50 (1): BcellWH2_00415 [ALJ57690.1]
CBM51+GH27 (2): BcellWH2_02847 (Agaa_2) [ALJ60086.1]; BcellWH2_00729 (Agaa_1) [ALJ57993.1]
CBM62 (3): BcellWH2_04074 [ALJ61294.1]; BcellWH2_02579 [ALJ59818.1]; BcellWH2_02743 [ALJ59982.1]
CBM98+CBM48+GH13 (2): BcellWH2_01287 (Trez_1) [ALJ58548.1]; BcellWH2_02330 (Trez_2) [ALJ59570.1]
CBM103 (1): BcellWH2_04353 [ALJ61570.1]
CBMnc (3): BcellWH2_01953 [ALJ59199.1]; BcellWH2_04008 [ALJ61228.1]; BcellWH2_01721 [ALJ58974.1]
CBMnc+GH78 (2): BcellWH2_02284 [ALJ59524.1]; BcellWH2_01881 [ALJ59132.1]

The entry described above is Bacteroides cellulosilyticus WH2.